Organism: Sequoiadendron giganteum
Source: MapMan bin assignment (PLAZA 5.0)

Genes assigned to this bin (4):
SEGI_07824, SEGI_14393, SEGI_33892, SEGI_39847

MapMan bin: Protein modification > phosphorylation > TKL protein kinase superfamily > LRR-X protein kinase families > protein kinase (LRR-Xa)
Identifier: 18.4.1.10.1
Parent bin: Protein modification > phosphorylation > TKL protein kinase superfamily > LRR-X protein kinase families
